EMBL GEMs Mycobacterium noviomagense DSM 45145: Membrane Lipid Metabolism
Organism: Mycobacterium noviomagense DSM 45145
45 reactions and 33 genes.
The model file names no subsystems; reactions are grouped by the subsystem or pathway that their identifiers have in BiGG, VMH, KEGG or MetaCyc, so a group may be only a fragment of its pathway.

1. Acetyl-CoA acyltransferase (hexadecanoyl-CoA), (r)
   3-Oxooctadecanoyl-CoA + CoA ⇌ Acetyl-CoA + Palmitoyl-CoA (n-C16:0CoA)  (cytosol)
   Genes: WP_083084064.1 or WP_083084709.1 or WP_083087453.1 or WP_083088782.1

2. Acetyl-CoA C-acetyltransferase, EC 2.3.1.9
   2 Acetyl-CoA ⇌ Acetoacetyl-CoA + CoA  (cytosol)
   Genes: WP_083084064.1 or WP_083084709.1 or WP_083085311.1 or WP_083087453.1 or WP_083087685.1 or WP_083088782.1 or WP_083089383.1 or WP_083089799.1

3. 3-hydroxyacyl-CoA dehydrogenase (acetoacetyl-CoA), EC 1.1.1.35
   Acetoacetyl-CoA + H+ + NADH ⇌ (S)-3-Hydroxybutanoyl-CoA + NAD+  (cytosol)

4. 3-hydroxyacyl-CoA dehydratase (3-hydroxybutanoyl-CoA), EC 4.2.1.55
   (S)-3-Hydroxybutanoyl-CoA ⇌ Crotonoyl-CoA + H2O  (cytosol)
   Genes: WP_083084099.1 or WP_083087606.1 or WP_083088394.1 or WP_083088756.1 or WP_083089797.1 or WP_083089994.1 or WP_083090001.1

5. Acyl-CoA dehydrogenase (butanoyl-CoA), EC 1.3.99.3
   Butanoyl-CoA + FAD ⇌ Crotonoyl-CoA + FADH2  (cytosol)
   Genes: WP_083084058.1 or WP_083084412.1 or WP_083084829.1 or WP_083085415.1 or WP_083087511.1 or WP_083088783.1 or WP_083089357.1

6. 3-hydroxyacyl-CoA dehydrogenase (acetoacetyl-CoA), EC 1.1.1.35
   (S)-3-Hydroxybutanoyl-CoA + NAD+ → Acetoacetyl-CoA + H+ + NADH  (cytosol)
   Genes: WP_083084743.1

7. 3-ketoacyl-CoA thiolase, EC 2.3.1.9
   Acetoacetyl-CoA + CoA → 2 Acetyl-CoA  (cytosol)
   Genes: WP_083084709.1 or WP_083087453.1 or WP_083088782.1

8. Acetyl-CoA C-acyltransferase (butanoyl-CoA) (r), EC 2.3.1.9
   Acetyl-CoA + Butanoyl-CoA ⇌ 3-Oxohexanoyl-CoA + CoA  (cytosol)
   Genes: WP_083084064.1 or WP_083084709.1 or WP_083087453.1 or WP_083088782.1 or WP_083089799.1

9. 3-hydroxyacyl-CoA dehydrogenase (3-oxohexanoyl-CoA), EC 1.1.1.35
   3-Oxohexanoyl-CoA + H+ + NADH ⇌ (S)-3-Hydroxyhexanoyl-CoA + NAD+  (cytosol)

10. 3-hydroxyacyl-CoA dehydratase (3-hydroxyhexanoyl-CoA), EC 4.2.1.74
   (S)-3-Hydroxyhexanoyl-CoA ⇌ H2O + Trans-Hex-2-enoyl-CoA  (cytosol)
   Genes: WP_083084099.1 or WP_083085448.1 or WP_083087606.1 or WP_083088394.1 or WP_083088756.1 or WP_083089797.1 or WP_083089994.1 or WP_083090001.1

11. Acyl-CoA dehydrogenase (hexanoyl-CoA), EC 1.3.99.3
   FAD + Hexanoyl-CoA (n-C6:0CoA) ⇌ FADH2 + Trans-Hex-2-enoyl-CoA  (cytosol)
   Genes: WP_083084058.1 or WP_083084412.1 or WP_083084829.1 or WP_083085415.1 or WP_083087511.1 or WP_083088783.1 or WP_083089357.1

12. 3-hydroxyacyl-CoA dehydrogenase (3-oxohexanoyl-CoA), EC 1.1.1.35
   (S)-3-Hydroxyhexanoyl-CoA + NAD+ → 3-Oxohexanoyl-CoA + H+ + NADH  (cytosol)
   Genes: WP_083084743.1

13. Acetyl-CoA C-acyltransferase (hexanoyl-CoA) (r), EC 2.3.1.9
   Acetyl-CoA + Hexanoyl-CoA (n-C6:0CoA) ⇌ 3-Oxooctanoyl-CoA + CoA  (cytosol)
   Genes: WP_083084064.1 or WP_083084709.1 or WP_083087453.1 or WP_083088782.1 or WP_083089799.1

14. Acetyl-CoA C-acyltransferase (octanoyl-CoA) (r), EC 2.3.1.9
   Acetyl-CoA + Octanoyl-CoA (n-C8:0CoA) ⇌ 3-Oxodecanoyl-CoA + CoA  (cytosol)
   Genes: WP_083084064.1 or WP_083084709.1 or WP_083087453.1 or WP_083088782.1 or WP_083089799.1

15. Acetyl-CoA C-acyltransferase (dodecanoyl-CoA) (r), EC 2.3.1.9
   Acetyl-CoA + Dodecanoyl-CoA (n-C12:0CoA) ⇌ 3-Oxotetradecanoyl-CoA + CoA  (cytosol)
   Genes: WP_083084064.1 or WP_083084709.1 or WP_083087453.1 or WP_083088782.1 or WP_083089799.1

16. 3-hydroxyacyl-CoA dehydrogenase (3-oxotetradecanoyl-CoA), EC 1.1.1.35
   3-Oxotetradecanoyl-CoA + H+ + NADH ⇌ (S)-3-Hydroxytetradecanoyl-CoA + NAD+  (cytosol)

17. 3-hydroxyacyl-CoA dehydratase (3-hydroxytetradecanoyl-CoA), EC 4.2.1.74
   (S)-3-Hydroxytetradecanoyl-CoA ⇌ H2O + Trans-Tetradec-2-enoyl-CoA  (cytosol)
   Genes: WP_083084099.1 or WP_083085448.1 or WP_083087606.1 or WP_083088394.1 or WP_083088756.1 or WP_083089797.1 or WP_083089994.1 or WP_083090001.1

18. Acyl-CoA dehydrogenase (tetradecanoyl-CoA), EC 1.3.99.3
   FAD + Tetradecanoyl-CoA (n-C14:0CoA) ⇌ FADH2 + Trans-Tetradec-2-enoyl-CoA  (cytosol)
   Genes: WP_083084058.1 or WP_083084412.1 or WP_083084829.1 or WP_083085415.1 or WP_083087511.1 or WP_083088783.1 or WP_083089357.1

19. 3-cis-2-trans-enoyl-CoA isomerase, EC 5.3.3.8
   Tetradecenoyl-CoA (n-C14:1CoA) ⇌ Trans-Tetradec-2-enoyl-CoA  (cytosol)
   Genes: WP_083084099.1 or WP_083087606.1 or WP_083088394.1 or WP_083088756.1 or WP_083089994.1 or WP_083090001.1

20. 3-hydroxyacyl-CoA dehydrogenase (3-oxotetradecanoyl-CoA), EC 1.1.1.35
   (S)-3-Hydroxytetradecanoyl-CoA + NAD+ → 3-Oxotetradecanoyl-CoA + H+ + NADH  (cytosol)
   Genes: WP_083084743.1

21. Acetyl-CoA C-acyltransferase (tetradecanoyl-CoA) (r), EC 2.3.1.9
   Acetyl-CoA + Tetradecanoyl-CoA (n-C14:0CoA) ⇌ 3-Oxohexadecanoyl-CoA + CoA  (cytosol)
   Genes: WP_083084064.1 or WP_083084709.1 or WP_083087453.1 or WP_083088782.1 or WP_083089799.1

22. Acetyl-CoA carboxylase, EC 6.4.1.2
   Acetyl-CoA + ATP + Bicarbonate → ADP + H+ + Malonyl-CoA + Phosphate  (cytosol)
   Genes: (WP_083086445.1 and WP_083088703.1) or (WP_083087121.1 and WP_083087122.1) or (WP_083087122.1 and WP_083087652.1)

23. Malonyl-CoA-ACP transacylase, EC 2.3.1.86
   Acyl carrier protein + Malonyl-CoA ⇌ CoA + Malonyl-[acyl-carrier protein]  (cytosol)
   Genes: WP_083088329.1 or WP_083090012.1

24. Beta-ketoacyl-ACP synthase, EC 2.3.1.86
   Acetyl-ACP + H+ + Malonyl-[acyl-carrier protein] → Acyl carrier protein + Acetoacetyl-ACP + CO2  (cytosol)
   Genes: WP_083084762.1 or WP_083088252.1

25. Acetyl-CoA ACP transacylase, EC 2.3.1.86
   Acyl carrier protein + Acetyl-CoA ⇌ Acetyl-ACP + CoA  (cytosol)
   Genes: WP_083084762.1

26. Beta-ketoacyl-ACP synthase (2), EC 2.3.1.180
   Acetyl-CoA + H+ + Malonyl-[acyl-carrier protein] → Acetoacetyl-ACP + CO2 + CoA  (cytosol)
   Genes: WP_083084762.1

27. Malonyl-ACP decarboxylase, EC 4.1.1.87
   H+ + Malonyl-[acyl-carrier protein] → Acetyl-ACP + CO2  (cytosol)
   Genes: WP_083084762.1

28. Acyl-CoA dehydrogenase (hexadecanoyl-CoA), EC 1.3.99.3
   FAD + Palmitoyl-CoA (n-C16:0CoA) ⇌ FADH2 + Trans-Hexadec-2-enoyl-CoA  (cytosol)
   Genes: WP_083084058.1 or WP_083084412.1 or WP_083084829.1 or WP_083085415.1 or WP_083087511.1 or WP_083088783.1 or WP_083089357.1

29. 3-cis-2-trans-enoyl-CoA isomerase, EC 5.3.3.8
   Hexadecenoyl-CoA (n-C16:1CoA) ⇌ Trans-Hexadec-2-enoyl-CoA  (cytosol)
   Genes: WP_083084099.1 or WP_083087606.1 or WP_083088394.1 or WP_083088756.1 or WP_083089994.1 or WP_083090001.1

30. 3-hydroxyacyl-CoA dehydratase (3-hydroxyhexadecanoyl-CoA), EC 4.2.1.74
   (S)-3-Hydroxyhexadecanoyl-CoA ⇌ H2O + Trans-Hexadec-2-enoyl-CoA  (cytosol)
   Genes: WP_083084099.1 or WP_083085448.1 or WP_083087606.1 or WP_083088394.1 or WP_083088756.1 or WP_083089797.1 or WP_083089994.1 or WP_083090001.1

31. Acyl-CoA dehydrogenase (octanoyl-CoA), EC 1.3.99.3
   FAD + Octanoyl-CoA (n-C8:0CoA) ⇌ FADH2 + Trans-Oct-2-enoyl-CoA  (cytosol)
   Genes: WP_083084058.1 or WP_083084412.1 or WP_083084829.1 or WP_083085415.1 or WP_083087511.1 or WP_083088783.1 or WP_083089357.1

32. 3-hydroxyacyl-CoA dehydratase (3-hydroxyoctanoyl-CoA), EC 4.2.1.74
   (S)-3-Hydroxyoctanoyl-CoA ⇌ H2O + Trans-Oct-2-enoyl-CoA  (cytosol)
   Genes: WP_083084099.1 or WP_083085448.1 or WP_083087606.1 or WP_083088394.1 or WP_083088756.1 or WP_083089797.1 or WP_083089994.1 or WP_083090001.1

33. Acyl-CoA dehydrogenase (dodecanoyl-CoA), EC 1.3.99.3
   Dodecanoyl-CoA (n-C12:0CoA) + FAD → Trans-Dodec-2-enoyl-CoA + FADH2  (cytosol)
   Genes: WP_083084058.1 or WP_083084412.1 or WP_083084829.1 or WP_083085415.1 or WP_083087511.1 or WP_083088783.1 or WP_083089357.1

34. 3-hydroxyacyl-CoA dehydratase (3-hydroxydodecanoyl-CoA), EC 4.2.1.74
   (S)-3-Hydroxydodecanoyl-CoA ⇌ Trans-Dodec-2-enoyl-CoA + H2O  (cytosol)
   Genes: WP_083084099.1 or WP_083087606.1 or WP_083088394.1 or WP_083088756.1 or WP_083089797.1 or WP_083089994.1 or WP_083090001.1

35. Acyl-CoA dehydrogenase (octadecanoyl-CoA)
   FAD + Stearoyl-CoA (n-C18:0CoA) ⇌ FADH2 + Trans-Octadec-2-enoyl-CoA  (cytosol)
   Genes: WP_083084058.1 or WP_083084412.1 or WP_083084829.1 or WP_083085415.1 or WP_083087511.1 or WP_083088783.1 or WP_083089357.1

36. 3-cis-2-trans-enoyl-CoA isomerase, EC 5.3.3.8
   Octadecenoyl-CoA (n-C18:1CoA) ⇌ Trans-Octadec-2-enoyl-CoA  (cytosol)
   Genes: WP_083084099.1 or WP_083087606.1 or WP_083088394.1 or WP_083088756.1 or WP_083089994.1 or WP_083090001.1

37. 3-hydroxyacyl-CoA dehydratase (3-hydroxyoctadecanoyl-CoA), EC 4.2.1.134
   (S)-3-Hydroxyoctadecanoyl-CoA ⇌ H2O + Trans-Octadec-2-enoyl-CoA  (cytosol)
   Genes: WP_083084099.1 or WP_083087606.1 or WP_083088394.1 or WP_083088756.1 or WP_083089994.1 or WP_083090001.1

38. 3-hydroxyacyl-CoA dehydratase (3-hydroxydecanoyl-CoA), EC 4.2.1.74
   (S)-3-Hydroxydecanoyl-CoA ⇌ Trans-Dec-2-enoyl-CoA + H2O  (cytosol)
   Genes: WP_083084099.1 or WP_083085448.1 or WP_083087606.1 or WP_083088394.1 or WP_083088756.1 or WP_083089797.1 or WP_083089994.1 or WP_083090001.1

39. Acyl-CoA dehydrogenase (decanoyl-CoA), EC 1.3.99.3
   Decanoyl-CoA (n-C10:0CoA) + FAD ⇌ Trans-Dec-2-enoyl-CoA + FADH2  (cytosol)
   Genes: WP_083084058.1 or WP_083084412.1 or WP_083084829.1 or WP_083085415.1 or WP_083087511.1 or WP_083088783.1 or WP_083089357.1

40. 3-hydroxyacyl-CoA dehydrogenase (3-oxooctanoyl-CoA), EC 1.1.1.35
   (S)-3-Hydroxyoctanoyl-CoA + NAD+ → 3-Oxooctanoyl-CoA + H+ + NADH  (cytosol)
   Genes: WP_083084743.1

41. 3-hydroxyacyl-CoA dehydrogenase (3-oxodecanoyl-CoA), EC 1.1.1.35
   (S)-3-Hydroxydecanoyl-CoA + NAD+ → 3-Oxodecanoyl-CoA + H+ + NADH  (cytosol)
   Genes: WP_083084743.1

42. 3-hydroxyacyl-CoA dehydrogenase (3-oxododecanoyl-CoA), EC 1.1.1.35
   (S)-3-Hydroxydodecanoyl-CoA + NAD+ → 3-Oxododecanoyl-CoA + H+ + NADH  (cytosol)
   Genes: WP_083084743.1

43. Acetyl-CoA C-acyltransferase (decanoyl-CoA) (r), EC 2.3.1.9
   3-Oxododecanoyl-CoA + CoA → Acetyl-CoA + Decanoyl-CoA (n-C10:0CoA)  (cytosol)
   Genes: WP_083084064.1 or WP_083084709.1 or WP_083087453.1 or WP_083088782.1 or WP_083089799.1

44. 3-hydroxyacyl-CoA dehydrogenase (3-oxohexadecanoyl-CoA), EC 1.1.1.35
   (S)-3-Hydroxyhexadecanoyl-CoA + NAD+ → 3-Oxohexadecanoyl-CoA + H+ + NADH  (cytosol)
   Genes: WP_083084743.1

45. 3-hydroxyacyl-CoA dehydrogenase (3-oxooctadecanoyl-CoA), peroxisomal, EC 1.1.1.35
   3-Oxooctadecanoyl-CoA + H+ + NADH ⇌ (S)-3-Hydroxyoctadecanoyl-CoA + NAD+  (cytosol)